Gut microbiome atlas model msp_1419: One carbon pool by folate
Organism: unclassified Sutterella (metagenomic species pangenome msp_1419)
7 reactions.
The model file names no subsystems; reactions are grouped by the subsystem or pathway that their identifiers have in BiGG, VMH, KEGG or MetaCyc, so a group may be only a fragment of its pathway.

- NADP + 5-10-Methylenetetrahydrofolate <-> NADPH + 5-10-Methenyltetrahydrofolate in the cytosol. 5,10-methylenetetrahydrofolate:NADP+ oxidoreductase (EC 1.5.1.5), no gene assigned.
- H2O + 5-10-Methenyltetrahydrofolate <-> H+ + 10-Formyltetrahydrofolate in the cytosol. 5,10-Methenyltetrahydrofolate 5-hydrolase(decyclizing) (EC 3.5.4.9, 6.3.4.3), no gene assigned.
- 10-Formyltetrahydrofolate + L-Methionyl-tRNA -> H+ + Tetrahydrofolate + N-Formylmethionyl-tRNA in the cytosol. 10-Formyltetrahydrofolate:L-methionyl-tRNA N-formyltransferase (EC 2.1.2.9), no gene assigned.
- 2 NAD + Tetrahydrofolate <-> 2 NADH + 2 H+ + Folate in the cytosol. 5,6,7,8-Tetrahydrofolate:NAD+ oxidoreductase (EC 1.5.1.3), no gene assigned.
- H2O + 5-10-Methenyltetrahydrofolate + GAR -> 2 H+ + Tetrahydrofolate + N-Formyl-GAR in the cytosol. rxn03005 (EC 2.1.2.2), no gene assigned.
- ATP + 5-Formyltetrahydrofolate -> ADP + Phosphate + 5-10-Methenyltetrahydrofolate in the cytosol. 5-Formyltetrahydrofolate cyclo-ligase (ADP-forming) (EC 6.3.3.2), no gene assigned.
- NADH + H+ + 5-10-Methylenetetrahydrofolate -> NAD + 5-Methyltetrahydrofolate in the cytosol. 5-methyltetrahydrofolate:NAD+ oxidoreductase (EC 1.5.1.20), no gene assigned.